# Galactose metabolism - Gemmata sp. SH-PL17
KEGG pathway ges00052
Organism: Gemmata sp. SH-PL17 (Prokaryotes > Bacteria > Planctomycetota > Gemmata)
Projected from a reference pathway through KEGG orthologs, so not all of it need apply to this organism.
Class: Metabolism > Carbohydrate metabolism

UDP-Galf biosynthesis, UDP-Glc => UDP-Galf (module M01004, complete in this genome)
1. UDP-glucose <=> UDP-alpha-D-galactose (R00291, EC 5.1.3.2). Catalysed by UDP-glucose 4-epimerase: VT84_03690, VT84_07110, VT84_11660, galE_2 (VT84_31555), rfbB (VT84_14570).
2. UDP-alpha-D-galactose <=> UDP-alpha-D-galactofuranose (R00505, EC 5.4.99.9). Catalysed by UDP-galactopyranose mutase: rfbD (VT84_15560).

Galactose degradation, Leloir pathway, galactose => alpha-D-glucose-1P (module M00632, partly present)
1. D-Galactose <=> alpha-D-Galactose (R10619, EC 5.1.3.3). Catalysed by aldose 1-epimerase: mro (VT84_03865), galM (VT84_19355).
2. alpha-D-Galactose => alpha-D-Galactose 1-phosphate. Reaction R01092. No gene is listed for this step.
3. alpha-D-Galactose 1-phosphate + UDP-glucose <=> UDP-alpha-D-galactose + D-Glucose 1-phosphate. UDP-glucose + alpha-D-Galactose 1-phosphate <=> D-Glucose 1-phosphate + UDP-alpha-D-galactose (R00955, EC 2.7.7.12). Catalysed by UDPglucose--hexose-1-phosphate uridylyltransferase: galT (VT84_22645).
4. UDP-alpha-D-galactose <=> UDP-glucose. Reaction R00291 (VT84_03690, VT84_07110, VT84_11660, galE_2, rfbB), as in step 1 of module M01004.

Further reactions
* D-Galactonate => 2-Dehydro-3-deoxy-D-galactonate. D-Galactonate <=> 2-Dehydro-3-deoxy-D-galactonate + H2O (R03033, EC 4.2.1.6). Catalysed by galactonate dehydratase: dgoD_3 (VT84_25840).
* D-Tagatose 6-phosphate <=> D-Tagatose 1,6-bisphosphate. D-Tagatose 6-phosphate + ATP <=> D-Tagatose 1,6-bisphosphate + ADP (R03236, EC 2.7.1.11). Catalysed by ATP-dependent phosphofructokinase / diphosphate-dependent phosphofructokinase: pfkA1 (VT84_07750).
* D-Tagatose 1,6-bisphosphate <=> Glycerone phosphate + D-Glyceraldehyde 3-phosphate (R01069, EC 4.1.2.40). Catalysed by tagatose 1,6-diphosphate aldolase: lacD (VT84_11135).
* alpha-D-Glucose <=> alpha-D-Glucose 6-phosphate. ATP + alpha-D-Glucose <=> ADP + alpha-D-Glucose 6-phosphate (R01786, EC 2.7.1.2). Catalysed by glucokinase: glcK_2 (VT84_10170), glcK_1 (VT84_04035), gmuE (VT84_10155).
* D-Glucose 1-phosphate <=> UDP-glucose. UTP + D-Glucose 1-phosphate <=> Diphosphate + UDP-glucose (R00289, EC 2.7.7.9). Catalysed by UTP--glucose-1-phosphate uridylyltransferase: gtaB (VT84_23025).
* D-Glucose 1-phosphate <=> alpha-D-Glucose 6-phosphate (R00959, EC 5.4.2.2). Catalysed by phosphoglucomutase: pgm_1 (VT84_17375), pgm_2 (VT84_25525), pgcA (VT84_18990).
* N-Acetyl-D-galactosamine 6-phosphate => D-Galactosamine 6-phosphate. N-Acetyl-D-galactosamine 6-phosphate + H2O <=> D-Galactosamine 6-phosphate + Acetate (R05168, EC 3.5.1.-). Catalysed by N-acetylgalactosamine-6-phosphate deacetylase: nagA_1 (VT84_01800).

Modules complete in this genome
* UDP-Galf biosynthesis, UDP-Glc => UDP-Galf (M01004)
